Teichoic acid biosynthesis - Bordetella pertussis 137
KEGG pathway bpeu00552
Organism: Bordetella pertussis 137 (Prokaryotes > Bacteria > Betaproteobacteria > Bordetella)
Derived from the reference map by orthology, which does not show that the pathway is active here.
Class: Metabolism > Glycan biosynthesis and metabolism

Reactions:
* di-trans,poly-cis-Undecaprenyl diphosphate => di-trans,poly-cis-Undecaprenyl phosphate. di-trans,poly-cis-Undecaprenyl diphosphate + H2O <=> di-trans,poly-cis-Undecaprenyl phosphate + Orthophosphate (R05627, EC 3.6.1.27). Catalysed by undecaprenyl-diphosphatase: uppP (Q425_14470).
* D-Alanine + (DAG)1 (Glc)2 (GlcNAc)1 (Gro)2 (*)1 (P)2 => (Ala)1 (DAG)1 (Glc)2 (GlcNAc)1 (Gro)2 (*)1 (P)2. ATP + D-Alanine + G13185 <=> AMP + Diphosphate + G13186 (R12812, EC 6.1.1.13). Catalysed by D-alanine--poly(phosphoribitol) ligase subunit 1: dltA (Q425_23700); membrane protein involved in D-alanine export: dltB (Q425_23690); D-alanine transfer protein: dltD (Q425_23670); D-alanine--poly(phosphoribitol) ligase subunit 2: Q425_23660.
* D-Alanine + (DAG)1 (Gal)2 (Glc)1 (Gro)2 (*)1 (P)2 => (Ala)1 (DAG)1 (Gal)2 (Glc)1 (Gro)2 (*)1 (P)2. ATP + D-Alanine + G13192 <=> AMP + Diphosphate + G13193 (R12904, EC 6.1.1.13). Catalysed by D-alanine--poly(phosphoribitol) ligase subunit 1: dltA; membrane protein involved in D-alanine export: dltB; D-alanine transfer protein: dltD; D-alanine--poly(phosphoribitol) ligase subunit 2: Q425_23660.
* D-Alanine + alpha-Glycosylated WTA => (Ala)1 (Glc)1 (GlcNAc)1 (Gro)2 (ManNAc)1 (*)1 (P)2 (PP-Und)1. ATP + D-Alanine + alpha-Glycosylated WTA <=> AMP + Diphosphate + G13180 (R12863, EC 6.1.1.13). Catalysed by D-alanine--poly(phosphoribitol) ligase subunit 1: dltA; membrane protein involved in D-alanine export: dltB; D-alanine transfer protein: dltD; D-alanine--poly(phosphoribitol) ligase subunit 2: Q425_23660.
* D-Alanine + beta-Glycosylated WTA => (Ala)1 (Glc)1 (GlcNAc)1 (Gro)1 (ManNAc)1 (Rib-ol)2 (*)1 (P)3 (PP-Und)1. ATP + D-Alanine + beta-Glycosylated WTA <=> AMP + Diphosphate + G13171 (R12867, EC 6.1.1.13). Catalysed by D-alanine--poly(phosphoribitol) ligase subunit 1: dltA; membrane protein involved in D-alanine export: dltB; D-alanine transfer protein: dltD; D-alanine--poly(phosphoribitol) ligase subunit 2: Q425_23660.
* D-Alanine + alpha-O-GlcNAcylated WTA => (Ala)1 (GlcNAc)2 (Gro)2 (ManNAc)1 (Rib-ol)1 (*)1 (P)3 (PP-Und)1. ATP + D-Alanine + alpha-O-GlcNAcylated WTA <=> AMP + Diphosphate + G13175 (R12871, EC 6.1.1.13). Catalysed by D-alanine--poly(phosphoribitol) ligase subunit 1: dltA; membrane protein involved in D-alanine export: dltB; D-alanine transfer protein: dltD; D-alanine--poly(phosphoribitol) ligase subunit 2: Q425_23660.
* D-Alanine + beta-O-GlcNAcylated WTA => (Ala)1 (GlcNAc)2 (Gro)2 (ManNAc)1 (Rib-ol)1 (*)1 (P)3 (PP-Und)1. ATP + D-Alanine + beta-O-GlcNAcylated WTA <=> AMP + Diphosphate + G13177 (R12873, EC 6.1.1.13). Catalysed by D-alanine--poly(phosphoribitol) ligase subunit 1: dltA; membrane protein involved in D-alanine export: dltB; D-alanine transfer protein: dltD; D-alanine--poly(phosphoribitol) ligase subunit 2: Q425_23660.
* D-Alanine + (GlcNAc)2 (Gro)2 (ManNAc)1 (Rib-ol)1 (*)1 (P)3 (PP-Und)1 => (Ala)1 (GlcNAc)2 (Gro)2 (ManNAc)1 (Rib-ol)1 (*)1 (P)3 (PP-Und)1. ATP + D-Alanine + G13178 <=> AMP + Diphosphate + G13179 (R12875, EC 6.1.1.13). Catalysed by D-alanine--poly(phosphoribitol) ligase subunit 1: dltA; membrane protein involved in D-alanine export: dltB; D-alanine transfer protein: dltD; D-alanine--poly(phosphoribitol) ligase subunit 2: Q425_23660.
* UDP-N-acetyl-alpha-D-glucosamine => UDP-2-acetamido-4-dehydro-2,6-dideoxyglucose. UDP-N-acetyl-alpha-D-glucosamine <=> UDP-2-acetamido-4-dehydro-2,6-dideoxyglucose + H2O (R10266, EC 4.2.1.135). Catalysed by UDP-N-acetylglucosamine 4,6-dehydratase: bplL (Q425_1960).
